Arginine biosynthesis - Tuanshanicoccus lijuaniae
KEGG pathway tlj00220
Organism: Tuanshanicoccus lijuaniae (Prokaryotes > Bacteria > Bacilli > Tuanshanicoccus)
Genes are placed on KEGG's reference pathway by orthology. The organism may not use every step.
Only part of this genome's gene assignments is listed here.
Class: Metabolism > Amino acid metabolism

Reactions
  Ammonia => L-Glutamine. ATP + L-Glutamate + Ammonia <=> ADP + Orthophosphate + L-Glutamine (R00253, EC 6.3.1.2). Catalysed by glutamine synthetase: glnA (I4Q36_00100).
  Carbamoyl phosphate => L-Citrulline. Carbamoyl phosphate + L-Ornithine <=> Orthophosphate + L-Citrulline (R01398, EC 2.1.3.3). Catalysed by ornithine carbamoyltransferase: argF (I4Q36_01660).
  L-Glutamate <=> Ammonia. L-Glutamate + NADP+ + H2O <=> 2-Oxoglutarate + Ammonia + NADPH + H+ (R00248, EC 1.4.1.4). Catalysed by glutamate dehydrogenase (NADP+): gdhA (I4Q36_08215).
